# Tyrosine metabolism - Mycolicibacterium aurum
KEGG pathway mauu00350
Organism: Mycolicibacterium aurum (Prokaryotes > Bacteria > Actinomycetota > Mycolicibacterium)
Derived from the reference map by orthology, which does not show that the pathway is active here.
Class: Metabolism > Amino acid metabolism

Reactions:
- L-Tyrosine <=> 3-(4-Hydroxyphenyl)pyruvate. L-Tyrosine + 2-Oxoglutarate <=> 3-(4-Hydroxyphenyl)pyruvate + L-Glutamate (R00734, EC 2.6.1.9). Catalysed by histidinol-phosphate aminotransferase: hisC (NCTC10437_02651), pat (NCTC10437_05368).
- Homogentisate => 4-Maleylacetoacetate. Homogentisate + Oxygen <=> 4-Maleylacetoacetate (R02519, EC 1.13.11.5). Catalysed by homogentisate 1,2-dioxygenase: NCTC10437_01704.
- 3,4-Dihydroxyphenylacetate => Homovanillate. S-Adenosyl-L-methionine + 3,4-Dihydroxyphenylacetate <=> S-Adenosyl-L-homocysteine + Homovanillate (R03304, EC 2.1.1.6). Catalysed by catechol O-methyltransferase: NCTC10437_03127.
- Tyramine => 4-Hydroxyphenylacetaldehyde. Tyramine + H2O + Oxygen <=> 4-Hydroxyphenylacetaldehyde + Ammonia + Hydrogen peroxide (R02382, EC 1.4.3.21, 1.4.3.4). Catalysed by monoamine oxidase: puo_2 (NCTC10437_00930), puo_3 (NCTC10437_01674), puo_5 (NCTC10437_05317); primary-amine oxidase: tynA_1 (NCTC10437_02070), tynA_2 (NCTC10437_03280).
- 4-Hydroxyphenylacetaldehyde => 4-Hydroxyphenylethanol. 4-Hydroxyphenylethanol + NAD+ <=> 4-Hydroxyphenylacetaldehyde + NADH + H+ (R04304, EC 1.1.1.90). Catalysed by aryl-alcohol dehydrogenase: xylB_1 (NCTC10437_00117).
- 2,4-Dihydroxyhept-2-enedioate => Succinate semialdehyde. Succinate semialdehyde + Pyruvate <=> 2,4-Dihydroxyhept-2-enedioate (R01647, EC 4.1.2.52). Catalysed by 4-hydroxy-2-oxoheptanedioate aldolase: hpcH (NCTC10437_02094).
- Succinate semialdehyde => Succinate. Succinate semialdehyde + NAD+ + H2O <=> Succinate + NADH + H+ (R00713, EC 1.2.1.16). Catalysed by succinate-semialdehyde dehydrogenase / glutarate-semialdehyde dehydrogenase: gabD1_1 (NCTC10437_00217), gabD_3 (NCTC10437_01586), gabD_4 (NCTC10437_04593), gabD1_2 (NCTC10437_04799).
- Succinate semialdehyde => Succinate. Succinate semialdehyde + NADP+ + H2O <=> Succinate + NADPH + H+ (R00714, EC 1.2.1.16, 1.2.1.79). Catalysed by succinate-semialdehyde dehydrogenase / glutarate-semialdehyde dehydrogenase: gabD1_1, gabD_3, gabD_4, gabD1_2.
- Dopamine => 3,4-Dihydroxyphenylacetaldehyde. Dopamine + H2O + Oxygen <=> 3,4-Dihydroxyphenylacetaldehyde + Ammonia + Hydrogen peroxide (R04300, EC 1.4.3.21, 1.4.3.4). Catalysed by monoamine oxidase: puo_2, puo_3, puo_5; primary-amine oxidase: tynA_1, tynA_2.
- Dopamine => 3-Methoxytyramine. S-Adenosyl-L-methionine + Dopamine <=> S-Adenosyl-L-homocysteine + 3-Methoxytyramine (R04301, EC 2.1.1.6). Catalysed by catechol O-methyltransferase: NCTC10437_03127.
- 3-Methoxytyramine => 3-Methoxy-4-hydroxyphenylacetaldehyde. 3-Methoxytyramine + H2O + Oxygen <=> 3-Methoxy-4-hydroxyphenylacetaldehyde + Hydrogen peroxide + Ammonia (R04890, EC 1.4.3.4). Catalysed by monoamine oxidase: puo_2, puo_3, puo_5.
- L-Noradrenaline => 3,4-Dihydroxymandelaldehyde. L-Noradrenaline + H2O + Oxygen <=> 3,4-Dihydroxymandelaldehyde + Ammonia + Hydrogen peroxide (R02532, EC 1.4.3.4). Catalysed by monoamine oxidase: puo_2, puo_3, puo_5.
- 3,4-Dihydroxymandelate <=> 3-Methoxy-4-hydroxymandelate. S-Adenosyl-L-methionine + 3,4-Dihydroxymandelate <=> S-Adenosyl-L-homocysteine + 3-Methoxy-4-hydroxymandelate (R04887, EC 2.1.1.6). Catalysed by catechol O-methyltransferase: NCTC10437_03127.
- L-Noradrenaline => L-Normetanephrine. S-Adenosyl-L-methionine + L-Noradrenaline <=> S-Adenosyl-L-homocysteine + L-Normetanephrine (R02534, EC 2.1.1.6). Catalysed by catechol O-methyltransferase: NCTC10437_03127.
- L-Normetanephrine => 3-Methoxy-4-hydroxyphenylglycolaldehyde. L-Normetanephrine + H2O + Oxygen <=> 3-Methoxy-4-hydroxyphenylglycolaldehyde + Ammonia + Hydrogen peroxide (R04893, EC 1.4.3.4). Catalysed by monoamine oxidase: puo_2, puo_3, puo_5.
- L-Adrenaline => 3,4-Dihydroxymandelaldehyde. L-Adrenaline + H2O + Oxygen <=> 3,4-Dihydroxymandelaldehyde + Methylamine + Hydrogen peroxide (R02919, EC 1.4.3.4). Catalysed by monoamine oxidase: puo_2, puo_3, puo_5.
- L-Adrenaline => L-Metanephrine. S-Adenosyl-L-methionine + L-Adrenaline <=> S-Adenosyl-L-homocysteine + L-Metanephrine (R02920, EC 2.1.1.6). Catalysed by catechol O-methyltransferase: NCTC10437_03127.
- L-Metanephrine => 3-Methoxy-4-hydroxyphenylglycolaldehyde. L-Metanephrine + H2O + Oxygen <=> 3-Methoxy-4-hydroxyphenylglycolaldehyde + Hydrogen peroxide + Methylamine (R04894, EC 1.4.3.4). Catalysed by monoamine oxidase: puo_2, puo_3, puo_5.
- 3,4-Dihydroxyphenylethyleneglycol <=> 3,4-Dihydroxymandelaldehyde. 3,4-Dihydroxyphenylethyleneglycol + NAD+ <=> 3,4-Dihydroxymandelaldehyde + NADH + H+ (R04880, EC 1.1.1.1). Catalysed by alcohol dehydrogenase: adhT_2 (NCTC10437_00496); S-(hydroxymethyl)glutathione dehydrogenase / alcohol dehydrogenase: adhB (NCTC10437_01631), flhA_1 (NCTC10437_04924); alcohol dehydrogenase, propanol-preferring: adh_1 (NCTC10437_01182), adh_2 (NCTC10437_02971), adhT_3 (NCTC10437_03082).
- 3,4-Dihydroxyphenylethyleneglycol => 3-Methoxy-4-hydroxyphenylethyleneglycol. S-Adenosyl-L-methionine + 3,4-Dihydroxyphenylethyleneglycol <=> S-Adenosyl-L-homocysteine + 3-Methoxy-4-hydroxyphenylethyleneglycol (R04881, EC 2.1.1.6). Catalysed by catechol O-methyltransferase: NCTC10437_03127.

Compounds on the reference map, across all species:
Pyruvate; Succinate; L-Tyrosine; Fumarate; Phenol; Acetoacetate; Succinate semialdehyde; 3,4-Dihydroxy-L-phenylalanine; Tyramine; Hydroquinone; Homogentisate; L-Noradrenaline; 2,5-Dihydroxybenzoate; 4-Hydroxyphenylacetate; L-Adrenaline; 4-Coumarate; Dopaquinone; 4-Maleylacetoacetate; 3,5-Diiodo-L-tyrosine; 4-Fumarylacetoacetate; 3,4-Dihydroxyphenylacetate; 3-(4-Hydroxyphenyl)pyruvate; Maleic acid; L-Dopachrome; Thyroxine; Rosmarinate; Maleylpyruvate; N-Methyltyramine; Triiodothyronine; 3-Fumarylpyruvate; 3-Iodo-L-tyrosine; 2-Oxohept-3-enedioate; 4-Chlorophenylacetate; Dopamine; 4-Hydroxyphenylacetaldehyde; (R)-3-(4-Hydroxyphenyl)lactate; 3,4-Dihydroxyphenylacetaldehyde; 3-(3,4-Dihydroxyphenyl)pyruvate; 5-Carboxy-2-oxohept-3-enedioate; 5,6-Dihydroxyindole-2-carboxylate; 5-Carboxymethyl-2-hydroxymuconate; 3-Amino-3-(4-hydroxyphenyl)propanoate; 2-Hydroxy-5-carboxymethylmuconate semialdehyde; 4-(L-Alanin-3-yl)-2-hydroxy-cis,cis-muconate 6-semialdehyde; 5-(L-Alanin-3-yl)-2-hydroxy-cis,cis-muconate 6-semialdehyde; 4-Hydroxyphenylacetyl-CoA; 2-Hydroxy-3-(4-hydroxyphenyl)propenoate; 3,4-Dihydroxyphenylethyleneglycol; 3,4-Dihydroxymandelaldehyde; 5,6-Dihydroxyindole; Indole-5,6-quinone; 3,4-Dihydroxymandelate; 3-Methoxy-4-hydroxyphenylacetaldehyde; Homovanillate; 3-Methoxy-4-hydroxyphenylglycolaldehyde; 3-Methoxy-4-hydroxymandelate; Gentisate aldehyde; 3-Methoxytyramine; L-Metanephrine; L-Normetanephrine; 3-Hydroxyphenylacetate; 3-Methoxy-4-hydroxyphenylethyleneglycol; 4-Hydroxyphenylacetylglutamic acid; p-Hydroxyphenylacetylglycine; 2-Hydroxyhepta-2,4-dienedioate; 2-Carboxy-2,3-dihydro-5,6-dihydroxyindole; 4-Hydroxyphenylethanol; Salidroside; Stizolobate; Stizolobinate; Hordenine; 2,4-Dihydroxyhept-2-enedioate; 3,4-Dihydroxyphenylpropanoate; Cysteinyldopa; Phaeomelanin; Eumelanin; 5,6-Indolequinone-2-carboxylic acid; (R)-3-(3,4-Dihydroxyphenyl)lactate; Atromentin

Related pathways:
- Citrate cycle (TCA cycle); Phenylalanine metabolism; Phenylalanine, tyrosine and tryptophan biosynthesis; Pyruvate metabolism; Dioxin degradation; Butanoate metabolism
